EMBL GEMs Prochlorothrix hollandica PCC 9006 CALU 1027: Histidine metabolism
Organism: Prochlorothrix hollandica PCC 9006 CALU 1027
10 reactions and 9 genes.
The model file names no subsystems; reactions are grouped by the subsystem or pathway that their identifiers have in BiGG, VMH, KEGG or MetaCyc, so a group may be only a fragment of its pathway.

reaction | equation | compartment | EC | gene rule | PMID
PRPPS: Phosphoribosylpyrophosphate synthetase | ATP + Alpha-D-Ribose 5-phosphate <=> AMP + H+ + 5-Phospho-alpha-D-ribose 1-diphosphate | cytosol | 2.7.6.1 | WP_044076538.1 | -
ATPPRT: ATP phosphoribosyltransferase | ATP + 5-Phospho-alpha-D-ribose 1-diphosphate => Diphosphate + 1-(5-Phosphoribosyl)-ATP | cytosol | 2.4.2.17 | WP_017713643.1 | -
PRATPP: Phosphoribosyl-ATP pyrophosphatase | H2O + 1-(5-Phosphoribosyl)-ATP => H+ + Diphosphate + 1-(5-Phosphoribosyl)-AMP | cytosol | 3.6.1.31 | WP_017713455.1 | -
PRAMPC: Phosphoribosyl-AMP cyclohydrolase | H2O + 1-(5-Phosphoribosyl)-AMP => 1-(5-Phosphoribosyl)-5-[(5-phosphoribosylamino)methylideneamino]imidazole-4-carboxamide | cytosol | 3.5.4.19 | WP_017713455.1 | -
PRMICI: 1-(5-phosphoribosyl)-5-[(5-phosphoribosylamino)methylideneamino)imidazole-4-carboxamide isomerase | 1-(5-Phosphoribosyl)-5-[(5-phosphoribosylamino)methylideneamino]imidazole-4-carboxamide <=> 5-[(5-phospho-1-deoxyribulos-1-ylamino)methylideneamino]-1-(5-phosphoribosyl)imidazole-4-carboxamide | cytosol | 5.3.1.16 | WP_016923089.1 | -
IG3PS: Imidazole-glycerol-3-phosphate synthase | L-Glutamine + 5-[(5-phospho-1-deoxyribulos-1-ylamino)methylideneamino]-1-(5-phosphoribosyl)imidazole-4-carboxamide => 5-Amino-1-(5-Phospho-D-ribosyl)imidazole-4-carboxamide + D-erythro-1-(Imidazol-4-yl)glycerol 3-phosphate + L-Glutamate + H+ | cytosol | 4.1.3.- | WP_017711461.1 or WP_081599505.1 | -
IGPDH: Imidazoleglycerol-phosphate dehydratase | D-erythro-1-(Imidazol-4-yl)glycerol 3-phosphate => H2O + 3-(Imidazol-4-yl)-2-oxopropyl phosphate | cytosol | 4.2.1.19 | WP_026099581.1 | -
HSTPT: Histidinol-phosphate transaminase | L-Glutamate + 3-(Imidazol-4-yl)-2-oxopropyl phosphate => 2-Oxoglutarate + L-Histidinol phosphate | cytosol | 2.6.1.9 | WP_017713102.1 | -
HISTP: Histidinol-phosphatase | H2O + L-Histidinol phosphate => L-Histidinol + Phosphate | cytosol | 3.1.3.15 | - | -
HISTD: Histidinol dehydrogenase | H2O + L-Histidinol + 2 NAD+ => 3 H+ + L-Histidine + 2 NADH | cytosol | 1.1.1.23 | WP_017712028.1 | -